L-proline biosynthesis in Rhizorhapis suberifaciens

Class: Amino-acid biosynthesis. Proteins placed by automatic annotation (unreviewed entries).

Sub-pathway: L-glutamate 5-semialdehyde from L-glutamate
Step 1 of 2: glutamate 5-kinase (EC 2.7.2.11). Genes: proB (HNQ99_001719, A0A840HVE8)
  L-glutamate + ATP = L-glutamyl 5-phosphate + ADP [RHEA:14877]
Step 2 of 2: glutamate-5-semialdehyde dehydrogenase (EC 1.2.1.41). Genes: proA (HNQ99_000725, A0A840HS42)
  L-glutamate 5-semialdehyde + phosphate + NADP(+) = L-glutamyl 5-phosphate + NADPH + H(+) [RHEA:19541]

Sub-pathway: L-proline from L-glutamate 5-semialdehyde
Step 1 of 1: pyrroline-5-carboxylate reductase (EC 1.5.1.2). Genes: proC (HNQ99_001997, A0A840HW93)
  L-proline + NADP(+) = (S)-1-pyrroline-5-carboxylate + NADPH + 2 H(+) [RHEA:14109]
  L-proline + NAD(+) = (S)-1-pyrroline-5-carboxylate + NADH + 2 H(+) [RHEA:14105]
